Organism: Davidia involucrata
Source: MapMan bin assignment (PLAZA 5.0)

Genes assigned to this bin (1):
- Dinv31490

MapMan bin: RNA processing > organelle machinery > pre-mRNA splicing > plastidial RNA splicing > group-II intron splicing > splicing factor (THA8)
Identifier: 16.11.4.1.1.7
Parent bin: RNA processing > organelle machinery > pre-mRNA splicing > plastidial RNA splicing > group-II intron splicing
